# RNA processing > RNA modification > pseudouridylation > H/ACA small nucleolar ribonucleoprotein (snoRNP) RNA pseudouridylation complex > Nap57/CBF5 pseudouridine synthase component

Organism: Cyanidioschyzon merolae
Source: MapMan bin assignment (Mercator4 X4, Ensembl Plants 39)

Genes assigned to this bin (1):
- CYME_CMM044C (box H/ACA snoRNP rRNA pseudouridine syntase component dyskerin)

Identifier: 16.7.2.1.1
Parent bin: RNA processing > RNA modification > pseudouridylation > H/ACA small nucleolar ribonucleoprotein (snoRNP) RNA pseudouridylation complex
